1,6-anhydro-N-acetylmuramate degradation in Kineobactrum salinum

Class: Amino-sugar metabolism. Proteins placed by automatic annotation (unreviewed entries).

Member: anhydro-N-acetylmuramic acid kinase (EC 2.7.1.170). Genes: anmK (G3T16_11880, A0A6C0U8W5)
  1,6-anhydro-N-acetyl-beta-muramate + ATP + H2O = N-acetyl-D-muramate 6-phosphate + ADP + H(+) [RHEA:24952]
